Pathway: Teichoic acid biosynthesis - Mycoplasma crocodyli
KEGG pathway mcd00552
Organism: Mycoplasma crocodyli (Prokaryotes > Bacteria > Mycoplasmatota > Mycoplasma)
Derived from the reference map by orthology, which does not show that the pathway is active here.
Class: Metabolism > Glycan biosynthesis and metabolism

Teichoic acids (TAs) are a class of cell surface glycopolymers found in the cell wall of Gram-positive bacteria. They are anionic polymers consisting of glycerol phosphate (GroP) or ribitol phosphate (RboP) repeat units linked by phosphodiester bonds. There are two types of teichoic acids: wall teichoic acid (WTA), which is attached to peptidoglycan by a disaccharide linkage unit, and lipoteichoic acid (LTA), which is attached to the plasma membrane by the Glc-DAG anchor. The repat units of both WTA and LTA may further be modified by glycosyl residues and/or D-alanine esters, generating structural variations.

Reactions:
  CDP-choline + (FucNAc4N)1 (GalNAc)2 (Glc)1 (Rib-ol)1 (P)1 (PP-Und)1 => (Cho)1 (FucNAc4N)1 (GalNAc)2 (Glc)1 (Rib-ol)1 (P)2 (PP-Und)1. CDP-choline + G13199 <=> CMP + G13200 (R12821, EC 2.7.8.-). Catalysed by lipopolysaccharide cholinephosphotransferase: MCRO_0379, licD (MCRO_0760).
